Organism: Malaciobacter halophilus. Proteins placed by automatic annotation (unreviewed entries).

Member: enoyl-[acyl-carrier-protein] reductase (NADH) (EC 1.3.1.9). Genes: CP960_12330 (A0A2N1J043)
  a 2,3-saturated acyl-[ACP] + NAD(+) = a (2E)-enoyl-[ACP] + NADH + H(+) [RHEA:10240]
Member: beta-ketoacyl-[acyl-carrier-protein] synthase III (EC 2.3.1.180). Genes: fabH (CP960_00530, A0A2N1J6H7)
  malonyl-[ACP] + acetyl-CoA + H(+) = 3-oxobutanoyl-[ACP] + CO2 + CoA [RHEA:12080]
Member: 3-oxoacyl-[acyl-carrier-protein] reductase (EC 1.1.1.100). Genes: CP960_05200 (A0A2N1J3X1)
  a (3R)-hydroxyacyl-[ACP] + NADP(+) = a 3-oxoacyl-[ACP] + NADPH + H(+) [RHEA:17397]
Member: beta-ketoacyl-[acyl-carrier-protein] synthase I (EC 2.3.1.41); beta-ketoacyl-[acyl-carrier-protein] synthase II (EC 2.3.1.179). Genes: CP960_05190 (A0A2N1J3V6)
  a fatty acyl-[ACP] + malonyl-[ACP] + H(+) = a 3-oxoacyl-[ACP] + holo-[ACP] + CO2 [RHEA:22836]
  (9Z)-hexadecenoyl-[ACP] + malonyl-[ACP] + H(+) = 3-oxo-(11Z)-octadecenoyl-[ACP] + holo-[ACP] + CO2 [RHEA:55040]
Other members. Genes: accB (CP960_09990, A0A2N1J1A3), acpP (CP960_05195, A0A2N1J3Y5)

Pathway: fatty acid biosynthesis (lipid metabolism) in Malaciobacter halophilus.
